# Valine, leucine and isoleucine degradation - Pseudomonas tolaasii
KEGG pathway ptol00280
Organism: Pseudomonas tolaasii (Prokaryotes > Bacteria > other Gammaproteobacteria > Pseudomonas)
Derived from the reference map by orthology, which does not show that the pathway is active here.
Only part of this genome's gene assignments is listed here.
Class: Metabolism > Amino acid metabolism

Leucine degradation, leucine => acetoacetate + acetyl-CoA (module M00036, complete in this genome)
Step 1: L-Leucine <=> 4-Methyl-2-oxopentanoate. Reaction R01090.
Step 2: 4-Methyl-2-oxopentanoate + Enzyme N6-(lipoyl)lysine => [Dihydrolipoyllysine-residue (2-methylpropanoyl)transferase] S-(3-methylbutanoyl)dihydrolipoyllysine. 4-Methyl-2-oxopentanoate + Thiamin diphosphate <=> 3-Methyl-1-hydroxybutyl-ThPP + CO2 (R07601, EC 1.2.4.4). Catalysed by 2-oxoisovalerate dehydrogenase E1 component subunit alpha: I7845_18690. Then: 3-Methyl-1-hydroxybutyl-ThPP + Enzyme N6-(lipoyl)lysine <=> [Dihydrolipoyllysine-residue (2-methylpropanoyl)transferase] S-(3-methylbutanoyl)dihydrolipoyllysine + Thiamin diphosphate (R07602, EC 1.2.4.4). Catalysed by 2-oxoisovalerate dehydrogenase E1 component subunit alpha: I7845_18690.
Step 3: [Dihydrolipoyllysine-residue (2-methylpropanoyl)transferase] S-(3-methylbutanoyl)dihydrolipoyllysine => 3-Methylbutanoyl-CoA + Enzyme N6-(dihydrolipoyl)lysine. 3-Methylbutanoyl-CoA + Enzyme N6-(dihydrolipoyl)lysine <=> CoA + [Dihydrolipoyllysine-residue (2-methylpropanoyl)transferase] S-(3-methylbutanoyl)dihydrolipoyllysine (R04097, EC 2.3.1.168). Catalysed by 2-oxoisovalerate dehydrogenase E2 component (dihydrolipoyl transacylase): I7845_18700.
Step 4: Enzyme N6-(dihydrolipoyl)lysine => Enzyme N6-(lipoyl)lysine. Enzyme N6-(dihydrolipoyl)lysine + NAD+ <=> Enzyme N6-(lipoyl)lysine + NADH + H+ (R07618, EC 1.8.1.4). Catalysed by dihydrolipoyl dehydrogenase: lpdA (I7845_08885), lpdA (I7845_18705).
Step 5: From the product of step 3: 3-Methylbutanoyl-CoA => 3-Methylcrotonyl-CoA. 3-Methylbutanoyl-CoA + FAD <=> 3-Methylcrotonyl-CoA + FADH2 (R04095, EC 1.3.8.7). Catalysed by acyl-CoA dehydrogenase: I7845_18305.
Step 6: 3-Methylcrotonyl-CoA => 3-Methylglutaconyl-CoA. Reaction R04138.
Step 7: 3-Methylglutaconyl-CoA <=> (S)-3-Hydroxy-3-methylglutaryl-CoA. Reaction R02085.
Step 8: (S)-3-Hydroxy-3-methylglutaryl-CoA => Acetoacetate. (S)-3-Hydroxy-3-methylglutaryl-CoA <=> Acetyl-CoA + Acetoacetate (R01360, EC 4.1.3.4). Catalysed by hydroxymethylglutaryl-CoA lyase: I7845_07010, I7845_18320.

Further reactions
  3-Methyl-2-oxobutanoic acid + Thiamin diphosphate => 2-Methyl-1-hydroxypropyl-ThPP. 3-Methyl-2-oxobutanoic acid + Thiamin diphosphate <=> 2-Methyl-1-hydroxypropyl-ThPP + CO2 (R07599, EC 1.2.4.4). Catalysed by 2-oxoisovalerate dehydrogenase E1 component subunit alpha: I7845_18690.
  2-Methyl-1-hydroxypropyl-ThPP + Enzyme N6-(lipoyl)lysine <=> [Dihydrolipoyllysine-residue (2-methylpropanoyl)transferase] S-(2-methylpropanoyl)dihydrolipoyllysine + Thiamin diphosphate (R07600, EC 1.2.4.4). Catalysed by 2-oxoisovalerate dehydrogenase E1 component subunit alpha: I7845_18690.
  (S)-3-Methyl-2-oxopentanoic acid + Thiamin diphosphate => 2-Methyl-1-hydroxybutyl-ThPP. (S)-3-Methyl-2-oxopentanoic acid + Thiamin diphosphate <=> 2-Methyl-1-hydroxybutyl-ThPP + CO2 (R07603, EC 1.2.4.4). Catalysed by 2-oxoisovalerate dehydrogenase E1 component subunit alpha: I7845_18690.
  Enzyme N6-(lipoyl)lysine + 2-Methyl-1-hydroxybutyl-ThPP => [Dihydrolipoyllysine-residue (2-methylpropanoyl)transferase] S-(2-methylbutanoyl)dihydrolipoyllysine + Thiamin diphosphate. 2-Methyl-1-hydroxybutyl-ThPP + Enzyme N6-(lipoyl)lysine <=> [Dihydrolipoyllysine-residue (2-methylpropanoyl)transferase] S-(2-methylbutanoyl)dihydrolipoyllysine + Thiamin diphosphate (R07604, EC 1.2.4.4). Catalysed by 2-oxoisovalerate dehydrogenase E1 component subunit alpha: I7845_18690.
  [Dihydrolipoyllysine-residue (2-methylpropanoyl)transferase] S-(2-methylbutanoyl)dihydrolipoyllysine => (S)-2-Methylbutanoyl-CoA + Enzyme N6-(dihydrolipoyl)lysine. (S)-2-Methylbutanoyl-CoA + Enzyme N6-(dihydrolipoyl)lysine <=> CoA + [Dihydrolipoyllysine-residue (2-methylpropanoyl)transferase] S-(2-methylbutanoyl)dihydrolipoyllysine (R03174, EC 2.3.1.168). Catalysed by 2-oxoisovalerate dehydrogenase E2 component (dihydrolipoyl transacylase): I7845_18700.
  (S)-2-Methylbutanoyl-CoA => 2-Methylbut-2-enoyl-CoA. (S)-2-Methylbutanoyl-CoA + Acceptor <=> 2-Methylbut-2-enoyl-CoA + Reduced acceptor (R03172, EC 1.3.8.1, 1.3.8.7). Catalysed by butyryl-CoA dehydrogenase: I7845_14205; acyl-CoA dehydrogenase: I7845_18305.
  2-Methylbut-2-enoyl-CoA => (2S,3S)-3-Hydroxy-2-methylbutanoyl-CoA. (2S,3S)-3-Hydroxy-2-methylbutanoyl-CoA <=> 2-Methylbut-2-enoyl-CoA + H2O (R04204, EC 4.2.1.17). Catalysed by enoyl-CoA hydratase: I7845_14200; 3-hydroxyacyl-CoA dehydrogenase / enoyl-CoA hydratase / 3-hydroxybutyryl-CoA epimerase: I7845_21720; 3-hydroxyacyl-CoA dehydrogenase / enoyl-CoA hydratase / 3-hydroxybutyryl-CoA epimerase / enoyl-CoA isomerase: fadB (I7845_07670).
  (2S,3S)-3-Hydroxy-2-methylbutanoyl-CoA <=> 2-Methylacetoacetyl-CoA. (2S,3S)-3-Hydroxy-2-methylbutanoyl-CoA + NAD+ <=> 2-Methylacetoacetyl-CoA + NADH + H+ (R04203, EC 1.1.1.35). Catalysed by 3-hydroxyacyl-CoA dehydrogenase / enoyl-CoA hydratase / 3-hydroxybutyryl-CoA epimerase: I7845_21720; 3-hydroxyacyl-CoA dehydrogenase / enoyl-CoA hydratase / 3-hydroxybutyryl-CoA epimerase / enoyl-CoA isomerase: fadB.
  2-Methylacetoacetyl-CoA => Propanoyl-CoA + Acetyl-CoA. Propanoyl-CoA + Acetyl-CoA <=> CoA + 2-Methylacetoacetyl-CoA (R00927, EC 2.3.1.16). Catalysed by acetyl-CoA acyltransferase: I7845_19950.
  Acetyl-CoA <=> Acetoacetyl-CoA. 2 Acetyl-CoA <=> CoA + Acetoacetyl-CoA (R00238, EC 2.3.1.16, 2.3.1.9). Catalysed by acetyl-CoA C-acetyltransferase: I7845_03360, I7845_10415, I7845_12710, I7845_14210, I7845_16345, I7845_21725; acetyl-CoA acyltransferase: I7845_19950.
  [Dihydrolipoyllysine-residue (2-methylpropanoyl)transferase] S-(2-methylpropanoyl)dihydrolipoyllysine => 2-Methylpropanoyl-CoA + Enzyme N6-(dihydrolipoyl)lysine. 2-Methylpropanoyl-CoA + Enzyme N6-(dihydrolipoyl)lysine <=> CoA + [Dihydrolipoyllysine-residue (2-methylpropanoyl)transferase] S-(2-methylpropanoyl)dihydrolipoyllysine (R02662, EC 2.3.1.168). Catalysed by 2-oxoisovalerate dehydrogenase E2 component (dihydrolipoyl transacylase): I7845_18700.
  2-Methylpropanoyl-CoA => 2-Methylprop-2-enoyl-CoA. 2-Methylpropanoyl-CoA + Acceptor <=> 2-Methylprop-2-enoyl-CoA + Reduced acceptor (R02661, EC 1.3.8.1, 1.3.8.7). Catalysed by butyryl-CoA dehydrogenase: I7845_14205; acyl-CoA dehydrogenase: I7845_18305.
  2-Methylprop-2-enoyl-CoA => (S)-3-Hydroxyisobutyryl-CoA. 2-Methylprop-2-enoyl-CoA + H2O <=> (S)-3-Hydroxyisobutyryl-CoA (R04224, EC 4.2.1.17). Catalysed by enoyl-CoA hydratase: I7845_14200; 3-hydroxyacyl-CoA dehydrogenase / enoyl-CoA hydratase / 3-hydroxybutyryl-CoA epimerase: I7845_21720; 3-hydroxyacyl-CoA dehydrogenase / enoyl-CoA hydratase / 3-hydroxybutyryl-CoA epimerase / enoyl-CoA isomerase: fadB.
  (S)-3-Hydroxyisobutyrate <=> (S)-Methylmalonate semialdehyde. (S)-3-Hydroxyisobutyrate + NAD+ <=> (S)-Methylmalonate semialdehyde + NADH + H+ (R05066, EC 1.1.1.31). Catalysed by 3-hydroxyisobutyrate dehydrogenase: mmsB (I7845_24520).
  (S)-Methylmalonate semialdehyde => Methylmalonate. (S)-Methylmalonate semialdehyde + NAD+ + H2O <=> Methylmalonate + NADH + H+ (R03869, EC 1.2.1.3). Catalysed by aldehyde dehydrogenase (NAD+): I7845_09515, I7845_13575.
  3-Methylcrotonyl-CoA <=> 3-Hydroxyisovaleryl-CoA. 3-Hydroxyisovaleryl-CoA <=> 3-Methylcrotonyl-CoA + H2O (R04137, EC 4.2.1.17). Catalysed by enoyl-CoA hydratase: I7845_14200; 3-hydroxyacyl-CoA dehydrogenase / enoyl-CoA hydratase / 3-hydroxybutyryl-CoA epimerase: I7845_21720; 3-hydroxyacyl-CoA dehydrogenase / enoyl-CoA hydratase / 3-hydroxybutyryl-CoA epimerase / enoyl-CoA isomerase: fadB.
  Acetoacetate <=> Acetoacetyl-CoA. Succinyl-CoA + Acetoacetate <=> Succinate + Acetoacetyl-CoA (R00410, EC 2.8.3.5). Catalysed by 3-oxoacid CoA-transferase subunit A: I7845_10425; 3-oxoacid CoA-transferase subunit B: I7845_10420.
  Acetoacetate => Acetoacetyl-CoA. ATP + Acetoacetate + CoA <=> AMP + Diphosphate + Acetoacetyl-CoA (R01357, EC 6.2.1.16). Catalysed by acetoacetyl-CoA synthetase: I7845_12535.
  L-3-Aminoisobutanoate <=> (S)-Methylmalonate semialdehyde. L-3-Aminoisobutanoate + 2-Oxoglutarate <=> (S)-Methylmalonate semialdehyde + L-Glutamate (R04188, EC 2.6.1.22). Catalysed by 4-aminobutyrate aminotransferase / (S)-3-amino-2-methylpropionate transaminase / 5-aminovalerate transaminase: I7845_05595.

Modules complete in this genome
  Leucine degradation, leucine => acetoacetate + acetyl-CoA (M00036)
